# Aminoacyl-tRNA biosynthesis - Mycolicibacterium smegmatis MC2 155
KEGG pathway msm00970
Organism: Mycolicibacterium smegmatis MC2 155 (Prokaryotes > Bacteria > Actinomycetota > Mycolicibacterium)
Derived from the reference map by orthology, which does not show that the pathway is active here.
Class: Genetic Information Processing > Translation

[Reactions]
- L-Tyrosine => L-Tyrosyl-tRNA(Tyr). ATP + L-Tyrosine + tRNA(Tyr) <=> AMP + Diphosphate + L-Tyrosyl-tRNA(Tyr) (R02918, EC 6.1.1.1). Catalysed by tyrosyl-tRNA synthetase: tyrS (MSMEG_3758).
- L-Alanine => L-Alanyl-tRNA. ATP + L-Alanine + tRNA(Ala) <=> AMP + Diphosphate + L-Alanyl-tRNA (R03038, EC 6.1.1.7). Catalysed by alanyl-tRNA synthetase: alaS (MSMEG_3025).
- L-Arginine => L-Arginyl-tRNA(Arg). ATP + L-Arginine + tRNA(Arg) <=> AMP + Diphosphate + L-Arginyl-tRNA(Arg) (R03646, EC 6.1.1.19). Catalysed by arginyl-tRNA synthetase: argS (MSMEG_4959).
- L-Asparaginyl-tRNA(Asn) => L-Aspartyl-tRNA(Asn). L-Asparaginyl-tRNA(Asn) + L-Glutamate + Orthophosphate + ADP <=> L-Aspartyl-tRNA(Asn) + L-Glutamine + ATP + H2O (R04212, EC 6.3.5.6). Catalysed by aspartyl-tRNA(Asn)/glutamyl-tRNA(Gln) amidotransferase subunit C: gatC (MSMEG_2364).
- L-Cysteine => L-Cysteinyl-tRNA(Cys). ATP + L-Cysteine + tRNA(Cys) <=> AMP + Diphosphate + L-Cysteinyl-tRNA(Cys) (R03650, EC 6.1.1.16). Catalysed by cysteinyl-tRNA synthetase: cysS (MSMEG_6074).
- Glutaminyl-tRNA => L-Glutamyl-tRNA(Gln). Glutaminyl-tRNA + L-Glutamate + Orthophosphate + ADP <=> L-Glutamyl-tRNA(Gln) + L-Glutamine + ATP + H2O (R03905, EC 6.3.5.7). Catalysed by aspartyl-tRNA(Asn)/glutamyl-tRNA(Gln) amidotransferase subunit C: gatC.
- Glycine => Glycyl-tRNA(Gly). ATP + Glycine + tRNA(Gly) <=> AMP + Diphosphate + Glycyl-tRNA(Gly) (R03654, EC 6.1.1.14). Catalysed by glycyl-tRNA synthetase: glyS (MSMEG_4485).
- L-Histidine => L-Histidyl-tRNA(His). ATP + L-Histidine + tRNA(His) <=> AMP + Diphosphate + L-Histidyl-tRNA(His) (R03655, EC 6.1.1.21). Catalysed by histidyl-tRNA synthetase: hisS (MSMEG_2976).
- L-Isoleucine => L-Isoleucyl-tRNA(Ile). ATP + L-Isoleucine + tRNA(Ile) <=> AMP + Diphosphate + L-Isoleucyl-tRNA(Ile) (R03656, EC 6.1.1.5). Catalysed by isoleucyl-tRNA synthetase: ileS (MSMEG_3169).
- L-Leucine => L-Leucyl-tRNA. ATP + L-Leucine + tRNA(Leu) <=> AMP + Diphosphate + L-Leucyl-tRNA (R03657, EC 6.1.1.4). Catalysed by leucyl-tRNA synthetase: leuS (MSMEG_6917).
- L-Methionine => L-Methionyl-tRNA. ATP + L-Methionine + tRNA(Met) <=> AMP + Diphosphate + L-Methionyl-tRNA (R03659, EC 6.1.1.10). Catalysed by methionyl-tRNA synthetase: metG (MSMEG_5441).
- L-Phenylalanine => L-Phenylalanyl-tRNA(Phe). ATP + L-Phenylalanine + tRNA(Phe) <=> AMP + Diphosphate + L-Phenylalanyl-tRNA(Phe) (R03660, EC 6.1.1.20). Catalysed by phenylalanyl-tRNA synthetase alpha chain: pheS (MSMEG_3778); phenylalanyl-tRNA synthetase beta chain: pheT (MSMEG_3777).
- L-Proline => L-Prolyl-tRNA(Pro). ATP + L-Proline + tRNA(Pro) <=> AMP + Diphosphate + L-Prolyl-tRNA(Pro) (R03661, EC 6.1.1.15). Catalysed by prolyl-tRNA synthetase: proS (MSMEG_2621).
- L-Serine => L-Seryl-tRNA(Ser). ATP + L-Serine + tRNA(Ser) <=> AMP + Diphosphate + L-Seryl-tRNA(Ser) (R03662, EC 6.1.1.11). Catalysed by seryl-tRNA synthetase: serS (MSMEG_6413).
- L-Threonine => L-Threonyl-tRNA(Thr). ATP + L-Threonine + tRNA(Thr) <=> AMP + Diphosphate + L-Threonyl-tRNA(Thr) (R03663, EC 6.1.1.3). Catalysed by threonyl-tRNA synthetase: thrS (MSMEG_2931).
- L-Tryptophan => L-Tryptophanyl-tRNA(Trp). ATP + L-Tryptophan + tRNA(Trp) <=> AMP + Diphosphate + L-Tryptophanyl-tRNA(Trp) (R03664, EC 6.1.1.2). Catalysed by tryptophanyl-tRNA synthetase: trpS (MSMEG_1657).
- L-Valine => L-Valyl-tRNA(Val). ATP + L-Valine + tRNA(Val) <=> AMP + Diphosphate + L-Valyl-tRNA(Val) (R03665, EC 6.1.1.9). Catalysed by valyl-tRNA synthetase: valS (MSMEG_4630).
- L-Aspartate => L-Aspartyl-tRNA(Asp). tRNA(Asp) + L-Aspartate + ATP <=> L-Aspartyl-tRNA(Asp) + Diphosphate + AMP (R05577, EC 6.1.1.12). Catalysed by aspartyl-tRNA synthetase: aspS (MSMEG_3003).
- L-Glutamate => L-Glutamyl-tRNA(Glu). tRNA(Glu) + L-Glutamate + ATP <=> L-Glutamyl-tRNA(Glu) + Diphosphate + AMP (R05578, EC 6.1.1.17). Catalysed by glutamyl-tRNA synthetase: gltX (MSMEG_2383), gltX (MSMEG_6306).
- L-Serine => L-Seryl-tRNA(Sec). ATP + L-Serine + tRNA(Sec) <=> AMP + Diphosphate + L-Seryl-tRNA(Sec) (R08218, EC 6.1.1.11). Catalysed by seryl-tRNA synthetase: serS.
- L-Seryl-tRNA(Sec) => L-Selenocysteinyl-tRNA(Sec). L-Seryl-tRNA(Sec) + Selenophosphoric acid <=> L-Selenocysteinyl-tRNA(Sec) + Orthophosphate (R08219, EC 2.9.1.1). Catalysed by L-seryl-tRNA(Ser) seleniumtransferase: selA (MSMEG_1850).

[Other genes on the map]
- MSMEG_0008
- MSMEG_0010
- MSMEG_0014
- MSMEG_0037
- MSMEG_0677
- MSMEG_1088
- MSMEG_1090
- MSMEG_1166
- MSMEG_1337
- MSMEG_1338
- MSMEG_1343
- MSMEG_1851
- MSMEG_1965
- MSMEG_2138
- MSMEG_2365
- MSMEG_2367
- MSMEG_2384
- MSMEG_2385
- MSMEG_2497
- MSMEG_2833
- MSMEG_2834
- MSMEG_2835
- MSMEG_2836
- MSMEG_2986
- MSMEG_3064
- MSMEG_3245
- MSMEG_3734
- MSMEG_3796
- MSMEG_3814
- MSMEG_3970
- MSMEG_4062
- MSMEG_4201
- MSMEG_4319
- MSMEG_4452
- MSMEG_4478
- MSMEG_4675
- MSMEG_4676
- MSMEG_4706
- MSMEG_4725
- MSMEG_4746
- MSMEG_4897
- MSMEG_4960
- MSMEG_5380
- MSMEG_5425
- MSMEG_5467
- MSMEG_5598
- MSMEG_5755
- MSMEG_5756
- MSMEG_5757
- MSMEG_5758
- MSMEG_5874
- MSMEG_6094
- MSMEG_6152
- MSMEG_6204
- MSMEG_6287
- MSMEG_6326
- MSMEG_6349
- MSMEG_6350
- MSMEG_6360
